A KEGG organism pathway
Organism: Mycobacterium seoulense (Prokaryotes > Bacteria > Actinomycetota > Mycobacterium)
The steps and any description are KEGG's general ones. This genome's genes are matched to them by orthology.

## Genes
* mfd (MSEO_27810): transcription-repair-coupling factor [K03723; EC 5.6.2.4]
* uvrA (MSEO_11230): UvrABC system protein A [K03701]
* uvrB (MSEO_11180): UvrABC system protein B [K03702]
* uvrC (MSEO_08730): UvrABC system protein C [K03703]
* MSEO_00480: ATP-dependent DNA helicase [K03657; EC 5.6.2.4]
* uvrD2 (MSEO_00530): ATP-dependent DNA helicase UvrD2 [K03657; EC 5.6.2.4]
* uvrD1 (MSEO_28890): ATP-dependent DNA helicase UvrD1 [K03657; EC 5.6.2.4]
* MSEO_11080: DNA polymerase I [K02335; EC 2.7.7.7]
* ligA (MSEO_03720): DNA ligase [K01972; EC 6.5.1.2]
* ercc3 (MSEO_31080): DNA helicase Ercc3 [K10843; EC 5.6.2.4]

This pathway is Nucleotide excision repair - Mycobacterium seoulense.
KEGG pathway mseo03420
Class: Genetic Information Processing > Replication and repair

Nucleotide excision repair (NER) is a mechanism to recognize and repair bulky DNA damage caused by compounds, environmental carcinogens, and exposure to UV-light. In humans hereditary defects in the NER pathway are linked to at least three diseases: xeroderma pigmentosum (XP), Cockayne syndrome (CS), and trichothiodystrophy (TTD). The repair of damaged DNA involves at least 30 polypeptides within two different sub-pathways of NER known as transcription-coupled repair (TCR-NER) and global genome repair (GGR-NER). TCR refers to the expedited repair of lesions located in the actively transcribed strand of genes by RNA polymerase II (RNAP II). In GGR-NER the first step of damage recognition involves XPC-hHR23B complex together with XPE complex (in prokaryotes, uvrAB complex). The following steps of GGR-NER and TCR-NER are similar.
